Organism: Kibdelosporangium phytohabitans. Proteins placed by automatic annotation (unreviewed entries).

Sub-pathway: L-glutamate 5-semialdehyde from L-glutamate
Step 1 of 2: glutamate 5-kinase (EC 2.7.2.11). Genes: proB (AOZ06_11695, A0A0N9HV90)
  L-glutamate + ATP = L-glutamyl 5-phosphate + ADP [RHEA:14877]

Sub-pathway: L-proline from L-glutamate 5-semialdehyde
Step 1 of 1: pyrroline-5-carboxylate reductase (EC 1.5.1.2). Genes: proC (AOZ06_50545, A0A0N9IFG9)
  L-proline + NADP(+) = (S)-1-pyrroline-5-carboxylate + NADPH + 2 H(+) [RHEA:14109]
  L-proline + NAD(+) = (S)-1-pyrroline-5-carboxylate + NADH + 2 H(+) [RHEA:14105]

Not placed at a step:
Other members. Genes: rocD (AOZ06_15050, A0A0N9HSR4)

Pathway: L-proline biosynthesis (amino-acid biosynthesis) in Kibdelosporangium phytohabitans.
